Organism: Aedoeadaptatus nemausensis. Proteins placed by automatic annotation (unreviewed entries).

Member. Genes: PEPNEM18_00762 (A0A6V6Y1M7), PEPNEM18_01105 (A0A6V6Y475)
  butanoate + acetyl-CoA = butanoyl-CoA + acetate [RHEA:30071]
Other members. Genes: PEPNEM18_00906 (A0A6V6Y3M5)

Pathway: butanoate metabolism (lipid metabolism) in Aedoeadaptatus nemausensis.
